Lipoprotein biosynthesis (N-acyl transfer) in Massilia cavernae

Class: Protein modification. Proteins placed by automatic annotation (unreviewed entries).

Member: apolipoprotein N-acyltransferase (EC 2.3.1.269). Genes: lnt (D3872_20805, A0A418XFG8)
  N-terminal S-1,2-diacyl-sn-glyceryl-L-cysteinyl-[lipoprotein] + a glycerophospholipid = N-acyl-S-1,2-diacyl-sn-glyceryl-L-cysteinyl-[lipoprotein] + a 2-acyl-sn-glycero-3-phospholipid + H(+) [RHEA:48228]
